Lacto-N-neotetraose biosynthesis in Ideonella livida

Class: Glycan metabolism. Proteins placed by automatic annotation (unreviewed entries).

Other members. Genes: G3A44_22355 (A0A7C9TMG5)
